AMP biosynthesis via de novo pathway in Microbacterium ginsengisoli

Class: Purine metabolism. Proteins placed by automatic annotation (unreviewed entries).

Sub-pathway: AMP from IMP
Step 1 of 2: adenylosuccinate synthase (EC 6.3.4.4). Genes: purA (RR49_02043, A0A0F0LX93)
  IMP + L-aspartate + GTP = N(6)-(1,2-dicarboxyethyl)-AMP + GDP + phosphate + 2 H(+) [RHEA:15753]
